Glycolysis in Tsukamurella asaccharolytica

Class: Carbohydrate degradation. Proteins placed by automatic annotation (unreviewed entries).

Sub-pathway: D-glyceraldehyde 3-phosphate and glycerone phosphate from D-glucose
Step 2 of 4: glucose-6-phosphate isomerase (EC 5.3.1.9). Genes: pgi (FK529_12775, A0A5C5R828)
  alpha-D-glucose 6-phosphate = beta-D-fructose 6-phosphate [RHEA:11816]
Step 3 of 4: 6-phosphofructokinase (EC 2.7.1.11); tagatose-6-phosphate kinase (EC 2.7.1.144). Genes: pfkA (FK529_12190, A0A5C5RAX7)
  beta-D-fructose 6-phosphate + ATP = beta-D-fructose 1,6-bisphosphate + ADP + H(+) [RHEA:16109]
  D-tagatofuranose 6-phosphate + ATP = D-tagatofuranose 1,6-bisphosphate + ADP + H(+) [RHEA:12420]
Step 4 of 4: fructose-bisphosphate aldolase (EC 4.1.2.13). Genes: fbaA (FK529_04375, A0A5C5RCL9)
  beta-D-fructose 1,6-bisphosphate = D-glyceraldehyde 3-phosphate + dihydroxyacetone phosphate [RHEA:14729]

Sub-pathway: D-glyceraldehyde 3-phosphate from glycerone phosphate
Step 1 of 1: triose-phosphate isomerase (EC 5.3.1.1). Genes: tpiA (FK529_16340, A0A5C5R643), FK529_13785 (A0A5C5R7H0)
  D-glyceraldehyde 3-phosphate = dihydroxyacetone phosphate [RHEA:18585]

Sub-pathway: pyruvate from D-glyceraldehyde 3-phosphate
Step 2 of 5: phosphoglycerate kinase (EC 2.7.2.3). Genes: pgk (FK529_16335, A0A5C5R503)
  (2R)-3-phosphoglycerate + ATP = (2R)-3-phospho-glyceroyl phosphate + ADP [RHEA:14801]
Step 3 of 5: phosphoglycerate mutase (2,3-diphosphoglycerate-dependent) (EC 5.4.2.11); phosphoglycerate mutase (2,3-diphosphoglycerate-independent) (EC 5.4.2.12). Genes: gpmA (FK529_03850, A0A5C5RCS1)
  (2R)-2-phosphoglycerate = (2R)-3-phosphoglycerate [RHEA:15901]
Step 4 of 5: phosphopyruvate hydratase (EC 4.2.1.11). Genes: eno (FK529_13450, A0A5C5R8N1)
  (2R)-2-phosphoglycerate = phosphoenolpyruvate + H2O [RHEA:10164]
Step 5 of 5: pyruvate kinase (EC 2.7.1.40). Genes: pyk (FK529_18765, A0A5C5R6I2)
  pyruvate + ATP = phosphoenolpyruvate + ADP + H(+) [RHEA:18157]
